TCA cycle II (plants and fungi) in Dictyota dichotoma
Subsystem of 16bestgem Dictyota dichotoma MALE, a genome-scale metabolic model of Dictyota dichotoma. It holds 7 reactions and 28 genes.

1. (S)-Malate hydro-lyase
   (S)-malate ⇌ fumarate + H2O  (cytosol)
   Genes: (D_dichotoma_M_contig233_7897_1) or (D_dichotoma_M_contig928_20029_1) or (D_dichotoma_M_contig1161_1322_1) or (D_dichotoma_M_contig508_15461_1)

2. succinate dehydrogenase (ubiquinone)
   an electron-transfer quinone + succinate ⇌ an electron-transfer quinol + fumarate  (cytosol)
   Genes: (D_dichotoma_M_contig353_11946_1) or (D_dichotoma_M_contig103_336_1) or (D_dichotoma_M_contig138_2808_1) or (D_dichotoma_M_contig162_4343_1) or (D_dichotoma_M_contig997_20567_1 and D_dichotoma_M_contig2319_7858_1)

3. Beta-ketoglutaric-isocitric carboxylase
   D-threo-isocitrate + NAD+ → 2-oxoglutarate + CO2 + NADH  (cytosol)
   Genes: (D_dichotoma_M_contig757_18399_1) or (D_dichotoma_M_contig1177_1432_1) or (D_dichotoma_M_contig885_19622_1)

4. 2-oxoglutarate dehydrogenase complex
   2-oxoglutarate + CoA + NAD+ → succinyl-CoA + CO2 + NADH  (cytosol)
   Genes: (D_dichotoma_M_contig1859_5548_1) or (D_dichotoma_M_contig2291_7724_1) or (D_dichotoma_M_contig111_951_1) or (D_dichotoma_M_contig1621_4349_1)

5. Succinate:CoA ligase (ADP-forming)
   succinate + CoA + ATP ⇌ succinyl-CoA + ADP + phosphate  (cytosol)
   Genes: (D_dichotoma_M_contig3293_11318_1) or (D_dichotoma_M_contig2510_8631_1) or (D_dichotoma_M_contig591_16773_1)

6. (S)-malate:NAD+ oxidoreductase
   (S)-malate + NAD+ ⇌ oxaloacetate + NADH + H+  (cytosol)
   Genes: (D_dichotoma_M_contig1457_3339_1) or (D_dichotoma_M_contig1599_4152_1) or (D_dichotoma_M_contig1459_3349_1) or (D_dichotoma_M_contig89_19663_1) or (D_dichotoma_M_contig7_17864_1) or (D_dichotoma_M_contig1599_4152_1 and D_dichotoma_M_contig89_19663_1) or (D_dichotoma_M_contig386_12782_1)

7. Citrate oxaloacetate-lyase ((pro-3S)-CH2COO- -> acetyl-CoA)
   acetyl-CoA + H2O + oxaloacetate → citrate + CoA + H+  (cytosol)
   Genes: (D_dichotoma_M_contig2394_8163_1) or (D_dichotoma_M_contig952_20241_1)

Genes: D_dichotoma_M_contig1859_5548_1, D_dichotoma_M_contig2291_7724_1, D_dichotoma_M_contig111_951_1, D_dichotoma_M_contig1621_4349_1, D_dichotoma_M_contig2394_8163_1, D_dichotoma_M_contig952_20241_1, D_dichotoma_M_contig233_7897_1, D_dichotoma_M_contig928_20029_1, D_dichotoma_M_contig1161_1322_1, D_dichotoma_M_contig508_15461_1, D_dichotoma_M_contig757_18399_1, D_dichotoma_M_contig1177_1432_1, D_dichotoma_M_contig885_19622_1, D_dichotoma_M_contig1457_3339_1, D_dichotoma_M_contig1599_4152_1, D_dichotoma_M_contig1459_3349_1, D_dichotoma_M_contig89_19663_1, D_dichotoma_M_contig7_17864_1, D_dichotoma_M_contig386_12782_1, D_dichotoma_M_contig353_11946_1, D_dichotoma_M_contig103_336_1, D_dichotoma_M_contig138_2808_1, D_dichotoma_M_contig162_4343_1, D_dichotoma_M_contig997_20567_1, D_dichotoma_M_contig2319_7858_1, D_dichotoma_M_contig3293_11318_1, D_dichotoma_M_contig2510_8631_1, D_dichotoma_M_contig591_16773_1